Sulfur metabolism in Acidovorax avenae subsp avenae ATCC 19860
Subsystem of EMBL GEMs Acidovorax avenae subsp avenae ATCC 19860, a genome-scale metabolic model of Acidovorax avenae subsp avenae ATCC 19860. It holds 4 reactions and 4 genes.
The model file names no subsystems; reactions are grouped by the subsystem or pathway that their identifiers have in BiGG, VMH, KEGG or MetaCyc, so a group may be only a fragment of its pathway.

1. FMNH2 dependent monooxygenase (FDMOtau)
   Reduced FMN + O2 + Taurine => Aminoacetaldehyde + FMN + H+ + H2O + Sulfite  (cytosol)
   Genes: WP_013594662.1

2. Aminoacetaldehyde oxidation (ALDD31)
   Aminoacetaldehyde + H2O + Nicotinamide adenine dinucleotide => Glycine + 2 H+ + Nicotinamide adenine dinucleotide - reduced  (cytosol)
   Genes: WP_013594451.1

3. Sulfite reductase (NADPH2) (SULRi), EC 1.8.1.2
   5 H+ + 3 Nicotinamide adenine dinucleotide phosphate - reduced + Sulfite => 3 H2O + Hydrogen sulfide + 3 Nicotinamide adenine dinucleotide phosphate  (cytosol)
   Genes: WP_013594652.1 and WP_041829471.1

4. Thiosulfate Reductase (TSULR3e), EC 2.8.1.3
   2 Reduced glutathione + Thiosulfate <=> Oxidized glutathione + Hydrogen sulfide + Sulfite  (cytosol)

Genes: WP_013594451.1, WP_013594662.1, WP_013594652.1, WP_041829471.1